Lj1g3v0826050 targets
Lotus japonicus, PlantRegMap

Method: promoter scan with the factor's binding motif, no further support

Genes with the motif in their promoter (409):
Lj0g3v0178339 Lj4g3v2020430 Lj5g3v1015720 Lj4g3v0282220 Lj6g3v1695030 Lj0g3v0119519 Lj6g3v0433880 Lj4g3v1983690 Lj4g3v1083890 Lj4g3v1108010 Lj0g3v0049539 Lj1g3v4047180 Lj5g3v1723860 Lj6g3v1812010 Lj1g3v1968380 Lj2g3v1068380 Lj0g3v0125669 Lj3g3v2655640 Lj1g3v2430790 Lj0g3v0039299 Lj5g3v0508330 Lj0g3v0129849 Lj0g3v0031309 Lj3g3v2888550 Lj2g3v1560790
Lj3g3v0489490 Lj0g3v0184119 Lj6g3v1946470 Lj0g3v0000389 Lj0g3v0224229 Lj2g3v1252780 Lj3g3v1605110 Lj0g3v0199099 Lj0g3v0139999 Lj1g3v4766270 Lj4g3v0854340 Lj0g3v0278839 Lj1g3v2068800 Lj1g3v2582310 Lj1g3v4549020 Lj6g3v1226260 Lj4g3v1881180 Lj4g3v0002130 Lj4g3v1154390 Lj0g3v0071659 Lj0g3v0263179 Lj3g3v2015980 Lj0g3v0147099 Lj2g3v2905050 Lj0g3v0011149
Lj2g3v2089670 Lj6g3v0410440 Lj3g3v0614730 Lj1g3v1441400 Lj0g3v0042459 Lj2g3v0914250 Lj0g3v0215969 Lj0g3v0059399 Lj0g3v0116039 Lj6g3v2006440 Lj5g3v2060970 Lj0g3v0037839 Lj0g3v0169029 Lj1g3v1363170 Lj4g3v1561560 Lj4g3v0486150 Lj5g3v1015430 Lj0g3v0002019 Lj1g3v2093230 Lj0g3v0204479 Lj6g3v1590800 Lj2g3v1022120 Lj2g3v0276450 Lj0g3v0034119 Lj4g3v1983680
Lj1g3v0450210 Lj1g3v1914980 Lj1g3v0183130 Lj1g3v1720110 Lj4g3v2576100 Lj6g3v1093410 Lj3g3v2960730 Lj5g3v1562120 Lj0g3v0083449 Lj0g3v0083759 Lj0g3v0060679 Lj0g3v0274259 Lj0g3v0193509 Lj0g3v0020159 Lj2g3v1575440 Lj2g3v0237240 Lj0g3v0018299 Lj0g3v0014169 Lj1g3v3316260.2 Lj5g3v0615790 Lj1g3v1888540 Lj0g3v0083309 Lj1g3v0913050 Lj1g3v0244740 Lj5g3v0615000
Lj1g3v0130160 Lj3g3v1993870 Lj5g3v2297860 Lj1g3v3789390 Lj4g3v2405400 Lj0g3v0050959 Lj0g3v0042439 Lj0g3v0035639 Lj4g3v0412920 Lj0g3v0042429 Lj0g3v0259649 Lj0g3v0074489 Lj0g3v0113429 Lj5g3v0108170 Lj0g3v0017659 Lj0g3v0070589 Lj6g3v1055580 Lj0g3v0031269 Lj1g3v0969960 Lj4g3v0998940 Lj1g3v1788290 Lj0g3v0287489 Lj0g3v0064789 Lj3g3v0755030 Lj0g3v0009619
Lj1g3v1548860 Lj0g3v0110319 Lj3g3v0730150 Lj0g3v0226899 Lj0g3v0155979 Ljchlorog3v0013210 Lj2g3v1757150 Lj3g3v0337870 Lj0g3v0005769 Lj0g3v0097439 Lj3g3v1527840 Lj4g3v1936640.3 Lj0g3v0212519 Lj0g3v0263199 Lj6g3v1946380 Lj3g3v1061480 Lj5g3v0108370 Lj5g3v0526590 Lj4g3v0758190 Ljchlorog3v0013430 Lj0g3v0267509 Lj2g3v1389170 Lj3g3v2478840 Lj5g3v1003860 Lj0g3v0175499
Lj4g3v2312460 Lj2g3v2089620 Lj5g3v1727060 Lj3g3v1393700.3 Lj0g3v0188919 Lj2g3v0636850 Lj3g3v2838570 Lj4g3v0338310 Lj2g3v1069350 Lj6g3v0739990 Lj0g3v0150669 Lj1g3v4931610 Lj0g3v0219919 Lj5g3v0196970 Lj0g3v0274249 Lj5g3v2244660 Lj3g3v3085890 Lj1g3v1788060 Lj1g3v4957690 Lj0g3v0241989 Lj2g3v1241130 Lj2g3v0276610 Lj1g3v1810000 Lj3g3v1953280 Lj0g3v0190519
Lj0g3v0138539 Lj0g3v0038259 Lj0g3v0154129 Lj0g3v0091649 Lj5g3v2099660 Lj1g3v3330480 Lj0g3v0274919 Lj0g3v0044809 Lj0g3v0056199 Lj4g3v1034170 Lj0g3v0091859 Lj5g3v0615010 Lj4g3v0338280 Lj0g3v0106349 Lj4g3v2846260 Lj6g3v0925660 Lj4g3v3014690 Lj2g3v1707560 Lj2g3v0156870 Lj6g3v0184250 Lj2g3v1155590 Lj0g3v0174489 Lj3g3v1145980 Lj0g3v0122639 Lj1g3v1991800
Lj5g3v0465960 Lj0g3v0175999 Lj4g3v1090670 Lj6g3v0927240 Lj3g3v1605120 Lj3g3v0766000 Lj0g3v0177589 Lj2g3v0934080 Lj0g3v0242939 Lj0g3v0082069 Lj4g3v0286110.2 Lj1g3v0268880 Lj4g3v0599880 Lj6g3v1915960 Lj1g3v3608380 Lj1g3v2359030.2 Lj5g3v2220270 Lj0g3v0083429 Lj0g3v0050259 Lj2g3v1573100 Lj3g3v0718720 Lj2g3v0462730 Lj2g3v1034690 Lj0g3v0098549 Lj0g3v0188909
Lj3g3v2015970 Lj4g3v2295900 Lj3g3v1403840 Lj5g3v1402640 Lj0g3v0100509 Lj3g3v2186960 Lj0g3v0205029 Lj0g3v0012429 Lj3g3v1855390 Lj1g3v5062500 Lj2g3v0014790 Lj0g3v0035629 Lj0g3v0175209 Lj1g3v4692750 Lj1g3v1560080 Lj2g3v2540730 Lj5g3v2295700 Lj0g3v0148579 Lj5g3v1415410 Lj0g3v0075959 Lj0g3v0133539 Lj0g3v0227809 Lj5g3v0391440 Lj0g3v0014259 Lj0g3v0217069
Lj0g3v0089789 Lj0g3v0246399 Lj0g3v0247809 Lj0g3v0031199 Lj4g3v0336350 Lj2g3v2540740 Lj5g3v1117170 Lj5g3v2290060 Lj1g3v2093170 Lj0g3v0191799 Lj3g3v2920900 Lj1g3v2093220 Lj1g3v4691500 Lj1g3v1914970 Lj0g3v0263099 Lj3g3v1953530 Lj2g3v1987530 Lj4g3v0340990 Lj1g3v2372450 Lj4g3v0770780 Lj0g3v0277209 Lj4g3v1329710 Lj0g3v0263089 Lj3g3v1126820 Lj5g3v1314590
Lj0g3v0034369 Lj4g3v0338270 Lj2g3v3088180 Lj6g3v1752900 Lj1g3v0450190 Lj0g3v0189069 Lj5g3v1497850 Lj1g3v4865580 Lj1g3v0786000 Lj4g3v0423120 Lj1g3v3384610 Lj0g3v0075749 Lj0g3v0271889 Lj1g3v2627440 Lj0g3v0221969 Lj0g3v0260529 Lj0g3v0152269 Lj5g3v0539530 Lj1g3v4024010 Lj2g3v0621170 Lj2g3v1339060 Lj0g3v0044829 Lj0g3v0005779 Lj0g3v0045169 Lj0g3v0127309
Lj3g3v1739240 Lj0g3v0225319 Lj1g3v2926310 Lj0g3v0069739 Lj1g3v3835550 Lj1g3v0785840 Lj0g3v0058029 Lj0g3v0031249 Lj4g3v0385840 Lj1g3v5021120 Lj0g3v0160899 Lj0g3v0009639 Lj0g3v0249319 Lj1g3v1930160 Lj3g3v0950100 Lj2g3v2103030 Lj1g3v1686830 Lj0g3v0175059 Lj3g3v0421650 Lj6g3v1527000 Lj0g3v0178819 Lj0g3v0035659 Lj5g3v0868330 Lj4g3v1881170 Lj2g3v3088170
Lj3g3v3337520 Lj3g3v2320470 Lj5g3v2064180 Lj6g3v0933410 Lj0g3v0035739 Lj0g3v0247539 Lj1g3v1135210 Lj0g3v0021379 Lj0g3v0242769 Lj0g3v0033089 Lj0g3v0156239 Lj0g3v0247279 Lj1g3v3870640 Lj5g3v0391430 Lj1g3v0488910 Lj6g3v0040340 Lj4g3v1389030 Lj4g3v1936640 Lj1g3v2393270 Lj2g3v2101930 Lj0g3v0075699 Lj4g3v0972350 Lj0g3v0061509 Lj0g3v0239889 Lj0g3v0041559
Lj1g3v1786100 Lj1g3v0725850 Lj0g3v0212769 Lj2g3v1659690 Lj1g3v3077210 Lj3g3v3500060 Lj1g3v0411510 Lj0g3v0277219 Lj1g3v0751200 Lj0g3v0107369 Lj0g3v0160909 Lj0g3v0104009 Lj0g3v0150829 Lj0g3v0240109 Lj1g3v2533800 Lj1g3v5020760 Lj0g3v0112259 Lj4g3v1561610 Lj1g3v0128840 Lj5g3v0712210 Lj4g3v1440770 Lj2g3v1339070 Lj0g3v0223089 Lj4g3v1389060 Lj2g3v1378780
Lj1g3v4763800 Lj0g3v0064929 Lj0g3v0211159 Lj0g3v0240089 Lj0g3v0014339 Lj0g3v0014239 Lj0g3v0150659 Lj0g3v0226059 Lj1g3v2627390 Lj3g3v2995890 Lj1g3v0203200 Lj2g3v1728880 Lj0g3v0135459 Lj0g3v0174419 Lj0g3v0219209 Lj0g3v0032729 Lj3g3v1993850 Lj2g3v1172630 Lj0g3v0083439 Lj3g3v0666880 Lj0g3v0168659 Lj2g3v2304820 Lj1g3v1091030 Lj6g3v0856580 Lj0g3v0070209
Lj4g3v1260350 Lj5g3v1117190 Lj0g3v0252679 Lj3g3v1393700 Lj0g3v0178669 Lj5g3v2297870 Lj1g3v1810040 Lj0g3v0156819 Lj3g3v2888650
